# Fatty acid degradation - Alligator mississippiensis (American alligator)
KEGG pathway amj00071
Organism: Alligator mississippiensis (American alligator) (Eukaryotes > Animals > Reptiles > Crocodylia)
The steps and any description are KEGG's general ones. This genome's genes are matched to them by orthology.
Class: Metabolism > Lipid metabolism

beta-Oxidation (module M00087, complete in this genome)
(1) Palmitoyl-CoA => trans-Hexadec-2-enoyl-CoA. Palmitoyl-CoA + FAD <=> trans-Hexadec-2-enoyl-CoA + FADH2 (R01279, EC 1.3.3.6, 1.3.8.7, 1.3.8.8, 1.3.8.9). Catalysed by acyl-CoA oxidase: ACOX1 (102561327), ACOX3 (102568948), 102569403; acyl-CoA dehydrogenase: ACADM (102576335); long-chain-acyl-CoA dehydrogenase: ACADL (102565241); very long chain acyl-CoA dehydrogenase: ACADVL (102568802), ACADVL (102576922).
(2) trans-Hexadec-2-enoyl-CoA <=> (S)-3-Hydroxyhexadecanoyl-CoA. (S)-3-Hydroxyhexadecanoyl-CoA <=> trans-Hexadec-2-enoyl-CoA + H2O (R04738, EC 4.2.1.17). Catalysed by enoyl-CoA hydratase: ECHS1 (102559204); enoyl-CoA hydratase / 3-hydroxyacyl-CoA dehydrogenase / 3,2-trans-enoyl-CoA isomerase: EHHADH (102558567); enoyl-CoA hydratase / long-chain 3-hydroxyacyl-CoA dehydrogenase: HADHA (102559143).
(3) (S)-3-Hydroxyhexadecanoyl-CoA <=> 3-Oxopalmitoyl-CoA. (S)-3-Hydroxyhexadecanoyl-CoA + NAD+ <=> 3-Oxopalmitoyl-CoA + NADH + H+ (R04737, EC 1.1.1.211, 1.1.1.35). Catalysed by 3-hydroxyacyl-CoA dehydrogenase: HADH (102561189); enoyl-CoA hydratase / 3-hydroxyacyl-CoA dehydrogenase / 3,2-trans-enoyl-CoA isomerase: EHHADH; enoyl-CoA hydratase / long-chain 3-hydroxyacyl-CoA dehydrogenase: HADHA.
(4) 3-Oxopalmitoyl-CoA <=> Tetradecanoyl-CoA + Acetyl-CoA. Tetradecanoyl-CoA + Acetyl-CoA <=> CoA + 3-Oxopalmitoyl-CoA (R03991, EC 2.3.1.16). Catalysed by acetyl-CoA acyltransferase 2: ACAA2 (102568981); acetyl-CoA acyltransferase: HADHB (102559598); acetyl-CoA acyltransferase 1: ACAA1 (102562558).
(5) Tetradecanoyl-CoA => trans-Tetradec-2-enoyl-CoA. Tetradecanoyl-CoA + FAD <=> trans-Tetradec-2-enoyl-CoA + FADH2 (R03990, EC 1.3.3.6, 1.3.8.7, 1.3.8.8, 1.3.8.9). Catalysed by acyl-CoA oxidase: ACOX1, ACOX3, 102569403; acyl-CoA dehydrogenase: ACADM; long-chain-acyl-CoA dehydrogenase: ACADL; very long chain acyl-CoA dehydrogenase: ACADVL.
(6) trans-Tetradec-2-enoyl-CoA <=> (S)-3-Hydroxytetradecanoyl-CoA. (S)-3-Hydroxytetradecanoyl-CoA <=> trans-Tetradec-2-enoyl-CoA + H2O (R04740, EC 4.2.1.17). Catalysed by enoyl-CoA hydratase: ECHS1; enoyl-CoA hydratase / 3-hydroxyacyl-CoA dehydrogenase / 3,2-trans-enoyl-CoA isomerase: EHHADH; enoyl-CoA hydratase / long-chain 3-hydroxyacyl-CoA dehydrogenase: HADHA.
(7) (S)-3-Hydroxytetradecanoyl-CoA <=> 3-Oxotetradecanoyl-CoA. (S)-3-Hydroxytetradecanoyl-CoA + NAD+ <=> 3-Oxotetradecanoyl-CoA + NADH (R04739, EC 1.1.1.211, 1.1.1.35). Catalysed by 3-hydroxyacyl-CoA dehydrogenase: HADH; enoyl-CoA hydratase / 3-hydroxyacyl-CoA dehydrogenase / 3,2-trans-enoyl-CoA isomerase: EHHADH; enoyl-CoA hydratase / long-chain 3-hydroxyacyl-CoA dehydrogenase: HADHA.
(8) 3-Oxotetradecanoyl-CoA <=> Lauroyl-CoA + Acetyl-CoA. Lauroyl-CoA + Acetyl-CoA <=> CoA + 3-Oxotetradecanoyl-CoA (R03858, EC 2.3.1.16). Catalysed by acetyl-CoA acyltransferase 2: ACAA2; acetyl-CoA acyltransferase: HADHB; acetyl-CoA acyltransferase 1: ACAA1.
(9) Lauroyl-CoA => 2-trans-Dodecenoyl-CoA. Lauroyl-CoA + FAD <=> 2-trans-Dodecenoyl-CoA + FADH2 (R03857, EC 1.3.3.6, 1.3.8.7, 1.3.8.8). Catalysed by acyl-CoA oxidase: ACOX1, ACOX3, 102569403; acyl-CoA dehydrogenase: ACADM; long-chain-acyl-CoA dehydrogenase: ACADL.
(10) 2-trans-Dodecenoyl-CoA <=> (S)-3-Hydroxydodecanoyl-CoA. (S)-3-Hydroxydodecanoyl-CoA <=> 2-trans-Dodecenoyl-CoA + H2O (R04170, EC 4.2.1.17). Catalysed by enoyl-CoA hydratase: ECHS1; enoyl-CoA hydratase / 3-hydroxyacyl-CoA dehydrogenase / 3,2-trans-enoyl-CoA isomerase: EHHADH; enoyl-CoA hydratase / long-chain 3-hydroxyacyl-CoA dehydrogenase: HADHA.
(11) (S)-3-Hydroxydodecanoyl-CoA <=> 3-Oxododecanoyl-CoA. (S)-3-Hydroxydodecanoyl-CoA + NAD+ <=> 3-Oxododecanoyl-CoA + NADH + H+ (R04741, EC 1.1.1.211, 1.1.1.35). Catalysed by 3-hydroxyacyl-CoA dehydrogenase: HADH; enoyl-CoA hydratase / 3-hydroxyacyl-CoA dehydrogenase / 3,2-trans-enoyl-CoA isomerase: EHHADH; enoyl-CoA hydratase / long-chain 3-hydroxyacyl-CoA dehydrogenase: HADHA.
(12) 3-Oxododecanoyl-CoA <=> Decanoyl-CoA + Acetyl-CoA. Decanoyl-CoA + Acetyl-CoA <=> CoA + 3-Oxododecanoyl-CoA (R04742, EC 2.3.1.16). Catalysed by acetyl-CoA acyltransferase 2: ACAA2; acetyl-CoA acyltransferase: HADHB; acetyl-CoA acyltransferase 1: ACAA1.
(13) Decanoyl-CoA => trans-Dec-2-enoyl-CoA. Decanoyl-CoA + FAD <=> trans-Dec-2-enoyl-CoA + FADH2 (R04754, EC 1.3.3.6, 1.3.8.7, 1.3.8.8). Catalysed by acyl-CoA oxidase: ACOX1, ACOX3, 102569403; acyl-CoA dehydrogenase: ACADM; long-chain-acyl-CoA dehydrogenase: ACADL.
(14) trans-Dec-2-enoyl-CoA <=> (S)-Hydroxydecanoyl-CoA. (S)-Hydroxydecanoyl-CoA <=> trans-Dec-2-enoyl-CoA + H2O (R04744, EC 4.2.1.17). Catalysed by enoyl-CoA hydratase: ECHS1; enoyl-CoA hydratase / 3-hydroxyacyl-CoA dehydrogenase / 3,2-trans-enoyl-CoA isomerase: EHHADH; enoyl-CoA hydratase / long-chain 3-hydroxyacyl-CoA dehydrogenase: HADHA.
(15) (S)-Hydroxydecanoyl-CoA <=> 3-Oxodecanoyl-CoA. (S)-Hydroxydecanoyl-CoA + NAD+ <=> 3-Oxodecanoyl-CoA + NADH + H+ (R04743, EC 1.1.1.211, 1.1.1.35). Catalysed by 3-hydroxyacyl-CoA dehydrogenase: HADH; enoyl-CoA hydratase / 3-hydroxyacyl-CoA dehydrogenase / 3,2-trans-enoyl-CoA isomerase: EHHADH; enoyl-CoA hydratase / long-chain 3-hydroxyacyl-CoA dehydrogenase: HADHA.
(16) 3-Oxodecanoyl-CoA <=> Octanoyl-CoA + Acetyl-CoA. Octanoyl-CoA + Acetyl-CoA <=> CoA + 3-Oxodecanoyl-CoA (R03778, EC 2.3.1.16). Catalysed by acetyl-CoA acyltransferase 2: ACAA2; acetyl-CoA acyltransferase: HADHB; acetyl-CoA acyltransferase 1: ACAA1.
(17) Octanoyl-CoA => trans-Oct-2-enoyl-CoA. Octanoyl-CoA + FAD <=> trans-Oct-2-enoyl-CoA + FADH2 (R03777, EC 1.3.3.6, 1.3.8.7, 1.3.8.8). Catalysed by acyl-CoA oxidase: ACOX1, ACOX3, 102569403; acyl-CoA dehydrogenase: ACADM; long-chain-acyl-CoA dehydrogenase: ACADL.
(18) trans-Oct-2-enoyl-CoA <=> (S)-3-Hydroxyoctanoyl-CoA. (S)-3-Hydroxyoctanoyl-CoA <=> trans-Oct-2-enoyl-CoA + H2O (R04746, EC 4.2.1.17). Catalysed by enoyl-CoA hydratase: ECHS1; enoyl-CoA hydratase / 3-hydroxyacyl-CoA dehydrogenase / 3,2-trans-enoyl-CoA isomerase: EHHADH; enoyl-CoA hydratase / long-chain 3-hydroxyacyl-CoA dehydrogenase: HADHA.
(19) (S)-3-Hydroxyoctanoyl-CoA <=> 3-Oxooctanoyl-CoA. (S)-3-Hydroxyoctanoyl-CoA + NAD+ <=> 3-Oxooctanoyl-CoA + NADH + H+ (R04745, EC 1.1.1.211, 1.1.1.35). Catalysed by 3-hydroxyacyl-CoA dehydrogenase: HADH; enoyl-CoA hydratase / 3-hydroxyacyl-CoA dehydrogenase / 3,2-trans-enoyl-CoA isomerase: EHHADH; enoyl-CoA hydratase / long-chain 3-hydroxyacyl-CoA dehydrogenase: HADHA.
(20) 3-Oxooctanoyl-CoA <=> Hexanoyl-CoA + Acetyl-CoA. Hexanoyl-CoA + Acetyl-CoA <=> CoA + 3-Oxooctanoyl-CoA (R04747, EC 2.3.1.16). Catalysed by acetyl-CoA acyltransferase 2: ACAA2; acetyl-CoA acyltransferase: HADHB; acetyl-CoA acyltransferase 1: ACAA1.
(21) Hexanoyl-CoA => trans-Hex-2-enoyl-CoA. Hexanoyl-CoA + FAD <=> trans-Hex-2-enoyl-CoA + FADH2 (R04751, EC 1.3.3.6, 1.3.8.1, 1.3.8.5, 1.3.8.7, 1.3.8.8). Catalysed by acyl-CoA oxidase: ACOX1, ACOX3, 102569403; butyryl-CoA dehydrogenase: ACADS (102559145); acyl-CoA dehydrogenase: ACADM; long-chain-acyl-CoA dehydrogenase: ACADL; short-chain 2-methylacyl-CoA dehydrogenase: ACADSB (102577069).
(22) trans-Hex-2-enoyl-CoA <=> (S)-Hydroxyhexanoyl-CoA. (S)-Hydroxyhexanoyl-CoA <=> trans-Hex-2-enoyl-CoA + H2O (R04749, EC 4.2.1.17). Catalysed by enoyl-CoA hydratase: ECHS1; enoyl-CoA hydratase / 3-hydroxyacyl-CoA dehydrogenase / 3,2-trans-enoyl-CoA isomerase: EHHADH; enoyl-CoA hydratase / long-chain 3-hydroxyacyl-CoA dehydrogenase: HADHA.
(23) (S)-Hydroxyhexanoyl-CoA <=> 3-Oxohexanoyl-CoA. (S)-Hydroxyhexanoyl-CoA + NAD+ <=> 3-Oxohexanoyl-CoA + NADH + H+ (R04748, EC 1.1.1.211, 1.1.1.35). Catalysed by 3-hydroxyacyl-CoA dehydrogenase: HADH; enoyl-CoA hydratase / 3-hydroxyacyl-CoA dehydrogenase / 3,2-trans-enoyl-CoA isomerase: EHHADH; enoyl-CoA hydratase / long-chain 3-hydroxyacyl-CoA dehydrogenase: HADHA.
(24) 3-Oxohexanoyl-CoA <=> Butanoyl-CoA + Acetyl-CoA. Acetyl-CoA + Butanoyl-CoA <=> CoA + 3-Oxohexanoyl-CoA (R01177, EC 2.3.1.16, 2.3.1.9). Catalysed by acetyl-CoA C-acetyltransferase: ACAT2 (102565044), ACAT1 (102569153); acetyl-CoA acyltransferase 2: ACAA2; acetyl-CoA acyltransferase: HADHB; acetyl-CoA acyltransferase 1: ACAA1.
(25) Butanoyl-CoA => Crotonoyl-CoA. Butanoyl-CoA + FAD <=> FADH2 + Crotonoyl-CoA (R01175, EC 1.3.3.6, 1.3.8.1, 1.3.8.7). Catalysed by acyl-CoA oxidase: ACOX1, ACOX3, 102569403; butyryl-CoA dehydrogenase: ACADS; acyl-CoA dehydrogenase: ACADM; short-chain 2-methylacyl-CoA dehydrogenase: ACADSB.
(26) Crotonoyl-CoA <=> (S)-3-Hydroxybutanoyl-CoA. (S)-3-Hydroxybutanoyl-CoA <=> Crotonoyl-CoA + H2O (R03026, EC 4.2.1.17). Catalysed by enoyl-CoA hydratase: ECHS1; enoyl-CoA hydratase / 3-hydroxyacyl-CoA dehydrogenase / 3,2-trans-enoyl-CoA isomerase: EHHADH; enoyl-CoA hydratase / long-chain 3-hydroxyacyl-CoA dehydrogenase: HADHA.
(27) (S)-3-Hydroxybutanoyl-CoA <=> Acetoacetyl-CoA. (S)-3-Hydroxybutanoyl-CoA + NAD+ <=> Acetoacetyl-CoA + NADH + H+ (R01975, EC 1.1.1.35). Catalysed by 3-hydroxyacyl-CoA dehydrogenase: HADH; enoyl-CoA hydratase / 3-hydroxyacyl-CoA dehydrogenase / 3,2-trans-enoyl-CoA isomerase: EHHADH.
(28) Acetoacetyl-CoA <=> Acetyl-CoA. 2 Acetyl-CoA <=> CoA + Acetoacetyl-CoA (R00238, EC 2.3.1.16, 2.3.1.9). Catalysed by acetyl-CoA C-acetyltransferase: ACAT2, ACAT1; acetyl-CoA acyltransferase 2: ACAA2; acetyl-CoA acyltransferase: HADHB; acetyl-CoA acyltransferase 1: ACAA1.

Further reactions
  Hexadecanoic acid <=> Palmitoyl-CoA. ATP + Hexadecanoic acid + CoA <=> AMP + Palmitoyl-CoA + Diphosphate (R01280, EC 6.2.1.3). Catalysed by long-chain-fatty-acid---CoA ligase: ACSL4 (102560475), ACSL3 (102560618), ACSL1 (102572387), ACSL5 (102577317), ACSL6 (106736824); long-chain-fatty-acid---CoA ligase: 102563185, ACSBG1 (102573414).
  L-Palmitoylcarnitine => Palmitoyl-CoA. Palmitoyl-CoA + L-Carnitine <=> CoA + L-Palmitoylcarnitine (R01923, EC 2.3.1.21). Catalysed by carnitine O-palmitoyltransferase 1, liver isoform: CPT1C (102570199), CPT1A (102572778); carnitine O-palmitoyltransferase 2: CPT2 (102569677), 109282261; carnitine O-palmitoyltransferase 1, muscle isoform: CPT1B (102571274).
  Glutaryl-CoA => Crotonoyl-CoA. Glutaryl-CoA + FAD <=> FADH2 + Crotonoyl-CoA + CO2 (R02487, EC 1.3.8.6). Catalysed by glutaryl-CoA dehydrogenase: GCDH (102570080).
  cis,cis-3,6-Dodecadienoyl-CoA <=> trans,cis-Lauro-2,6-dienoyl-CoA (R04756, EC 5.3.3.8). Catalysed by enoyl-CoA hydratase / 3-hydroxyacyl-CoA dehydrogenase / 3,2-trans-enoyl-CoA isomerase: EHHADH; Delta3-Delta2-enoyl-CoA isomerase: ECI1 (102566929); Delta3-Delta2-enoyl-CoA isomerase: ECI2 (102561097), 102561330.
  Primary alcohol <=> Aldehyde. Primary alcohol + NAD+ <=> Aldehyde + NADH + H+ (R00623, EC 1.1.1.1). Catalysed by S-(hydroxymethyl)glutathione dehydrogenase / alcohol dehydrogenase: 106737174; alcohol dehydrogenase 1/7: ADH1C (102562002), ADH5 (102566719); alcohol dehydrogenase 4: ADH4 (102566949).
  Aldehyde <=> Fatty acid. Aldehyde + NAD+ + H2O <=> Fatty acid + NADH + H+ (R00631, EC 1.2.1.3). Catalysed by aldehyde dehydrogenase (NAD+): ALDH3A2 (102567377), ALDH16A1 (102575096), ALDH2 (106736721); aldehyde dehydrogenase family 9 member A1: ALDH9A1 (102576324); aldehyde dehydrogenase family 7 member A1: ALDH7A1 (102563610).
  Fatty acid => omega-Hydroxy fatty acid. Fatty acid + Oxygen + [Reduced NADPH---hemoprotein reductase] <=> omega-Hydroxy fatty acid + [Oxidized NADPH---hemoprotein reductase] + H2O (R01348, EC 1.14.14.80). Catalysed by long-chain fatty acid omega-monooxygenase: CYP2U1 (102561654).

Modules complete in this genome
  beta-Oxidation, acyl-CoA synthesis (M00086)
  beta-Oxidation (M00087)
